Heme O biosynthesis in Oryzomonas japonica

Class: Porphyrin-containing compound metabolism. Proteins placed by automatic annotation (unreviewed entries).

Sub-pathway: heme O from protoheme
Step 1 of 1: heme o synthase (EC 2.5.1.141). Genes: ctaB (F6V25_05795, A0A7J4ZSC0)
  heme b + (2E,6E)-farnesyl diphosphate + H2O = Fe(II)-heme o + diphosphate [RHEA:28070]
